Solute transport > carrier-mediated transport > TOC superfamily
Beta vulgaris, MapMan bin assignment (PLAZA 5.0)

Identifier: 24.2.6
Parent bin: Solute transport > carrier-mediated transport
Child terms with annotated genes: Solute transport > carrier-mediated transport > TOC superfamily > sugar efflux transporter (SWEET) (15); Solute transport > carrier-mediated transport > TOC superfamily > transport protein (TSUP) (4); Solute transport > carrier-mediated transport > TOC superfamily > transport protein (NiCoT) (1)

Solute transport > carrier-mediated transport > TOC superfamily > sugar efflux transporter (SWEET) (15):
EL10Ac5g12960, EL10Ac3g06631, EL10Ac7g17402, EL10Ac3g05343, EL10Ac5g10774, EL10Ac2g02891, EL10Ac3g06628, EL10Ac4g09898, EL10Ac5g11351, EL10Ac5g12959, EL10Ac6g13562, EL10Ac1g00932, EL10Ac4g09802, EL10Ac1g01460, EL10Ac4g08428

Solute transport > carrier-mediated transport > TOC superfamily > transport protein (TSUP) (4):
EL10Ac6g14939, EL10Ac7g16755, EL10Ac9g22020, EL10Ac2g04071

Solute transport > carrier-mediated transport > TOC superfamily > transport protein (NiCoT) (1):
EL10Ac9g21376
